Path2Models BMID000000140952: Propanoate metabolism
Organism: Desulfotomaculum kuznetsovii (strain DSM 6115 / VKM B-1805 / 17)
14 reactions and 32 genes.
The model assigns no subsystems; reactions are grouped by the KEGG pathway of their KEGG reaction, so a group may be only a fragment of its pathway. Arrows are two-way because the pipeline did not curate directions.

- CoA + acetoacetyl-CoA(4-) ⇌ 2 acetyl-CoA(4-) in the intracellular. Acetyl-CoA:acetyl-CoA C-acetyltransferase (EC 2.3.1.16, 2.3.1.9), encoded by Desku_0334 or Desku_0337 or Desku_0709 or Desku_0809 or Desku_1211 or Desku_1232 or Desku_2923. KEGG R00238.
- H(+) + malonyl-CoA(5-) + ADP + phosphate ⇌ acetyl-CoA(4-) + ATP + bicarbonate in the intracellular. Acetyl-CoA:carbon-dioxide ligase (ADP-forming) (EC 6.4.1.2), encoded by Desku_1653 or Desku_1654 or Desku_1942. KEGG R00742.
- 3-oxopropanoate + L-glutamate ⇌ beta-alanine zwitterion + 2-oxoglutarate in the intracellular. beta-alanine:2-oxoglutarate aminotransferase (EC 2.6.1.19, 2.6.1.55), encoded by Desku_2983. KEGG R00908.
- 3-oxopropanoate + L-alanine zwitterion ⇌ beta-alanine zwitterion + pyruvate in the intracellular. L-Alanine:3-oxopropanoate aminotransferase (EC 2.6.1.18), encoded by Desku_2983. KEGG R00907.
- formate + propionyl-CoA(4-) ⇌ CoA + 2-oxobutanoate in the intracellular. propanoyl-CoA:formate C-propanoyltransferase (EC 2.3.1.54), encoded by Desku_2520. KEGG R06987.
- H(+) + NADH(2-) + 2-oxobutanoate ⇌ 2-hydroxybutyrate + NAD(+) in the intracellular. 2-Hydroxybutyrate:NAD+ oxidoreductase (EC 1.1.1.27), encoded by Desku_2901. KEGG R01000.
- H(+) + NADH(2-) + propanal ⇌ propan-1-ol + NAD(+) in the intracellular. Propane-1,3-diol:NAD+ 1-oxidoreductase (EC 1.1.1.1, 1.1.1.202), encoded by MetaCyc_GHV4_175_MONOMER or MetaCyc_GHV4_638_MONOMER or MetaCyc_GHV4_643_MONOMER or MetaCyc_GHV4_647_MONOMER or MetaCyc_GHV4_3000_MONOMER or MetaCyc_GHV4_3132_MONOMER. KEGG R02377.
- H(+) + AMP + propionyl-CoA(4-) ⇌ CoA + propanoyl-AMP(1-) in the intracellular. Propionyladenylate:CoA propionyltransferase (EC 6.2.1.1, 6.2.1.17), encoded by Desku_1226 or Desku_1241 or Desku_2054 or Desku_2843. KEGG R00926.
- H(+) + ATP + propionate ⇌ diphosphate(3-) + propanoyl-AMP(1-) in the intracellular. ATP:propanoate adenylyltransferase (EC 2.8.3.1, 6.2.1.1, 6.2.1.17), encoded by Desku_1226 or Desku_1241 or Desku_2054 or Desku_2843. KEGG R01354.
- ATP + propionate ⇌ propanoyl phosphate + ADP in the intracellular. ATP:propanoate phosphotransferase (EC 2.7.2.1, 2.7.2.15), no gene assigned. KEGG R01353.
- ADP + phosphate + succinyl-CoA(5-) ⇌ CoA + succinate(2-) + ATP in the intracellular. Succinate:CoA ligase (ADP-forming) (EC 6.2.1.4, 6.2.1.5), encoded by Desku_1360 or Desku_1361 or Desku_3109 or Desku_3111. KEGG R00405.
- H(+) + CoA + succinate(2-) + GTP ⇌ GDP(2-) + phosphate + succinyl-CoA(5-) in the intracellular. Succinate:CoA ligase (GDP-forming) (EC 6.2.1.4), encoded by Desku_1360 or Desku_1361 or Desku_3109 or Desku_3111. KEGG R00432.
- succinyl-CoA(5-) ⇌ (R)-methylmalonyl-CoA(5-) in the intracellular. (R)-Methylmalonyl-CoA CoA-carbonylmutase (EC 5.4.99.2), encoded by Desku_1206 or Desku_1207 or Desku_1362 or Desku_1363. KEGG R00833.
- (R)-methylmalonyl-CoA(5-) ⇌ (S)-methylmalonyl-CoA(5-) in the intracellular. Methylmalonyl-CoA epimerase (EC 5.1.99.1), encoded by Desku_1364. KEGG R02765.

Genes: Desku_1360, Desku_1361, Desku_3109, Desku_3111, Desku_0334, Desku_0337, Desku_0709, Desku_0809, Desku_1211, Desku_1232, Desku_2923, Desku_1206, Desku_1207, Desku_1362, Desku_1363, Desku_1364, Desku_2983, Desku_1653, Desku_1654, Desku_1942, Desku_2520, Desku_1226, Desku_1241, Desku_2054, Desku_2843, Desku_2901, MetaCyc_GHV4_175_MONOMER, MetaCyc_GHV4_638_MONOMER, MetaCyc_GHV4_643_MONOMER, MetaCyc_GHV4_647_MONOMER, MetaCyc_GHV4_3000_MONOMER, MetaCyc_GHV4_3132_MONOMER